AGORA2 Paeniclostridium sordellii JGS6961: Glutamate metabolism
Organism: Paeniclostridium sordellii JGS6961
8 reactions and 12 genes.
Reactions are grouped by the subsystem they have in other AGORA2 strains.

reaction | equation | compartment | EC | gene rule | PMID
GLUR: glutamate racemase | D-Glutamate <=> L-glutamate | cytoplasm | 5.1.1.3 | Paeniclostridium_sordellii_JGS6961__.RAST.CDS.3344 | -
ALATA_L: L-Alanine Transaminase | 2-Oxoglutarate + L-alanine <=> L-glutamate + Pyruvate | cytoplasm | 2.6.1.2 | - | -
GLNS: Glutamine Synthetase | ATP + L-glutamate + Ammonium => ADP + L-glutamine + H+ + phosphate | cytoplasm | 6.3.1.2 | Paeniclostridium_sordellii_JGS6961__.RAST.CDS.1906 | -
GLUN: glutaminase | L-glutamine + H2O => L-glutamate + Ammonium | cytoplasm | 1.4.1.13, 1.4.7.1, 3.5.1.2, 3.5.1.38, 4.3.3.6, 6.3.4.2, 6.3.5.2, 6.3.5.4, 6.3.5.5 | Paeniclostridium_sordellii_JGS6961__.RAST.CDS.2996 or Paeniclostridium_sordellii_JGS6961__.RAST.CDS.1331 | -
GLUDC: Glutamate Decarboxylase | L-glutamate + H+ => 4-Aminobutanoate + CO2 | cytoplasm | 4.1.1.15 | Paeniclostridium_sordellii_JGS6961__.RAST.CDS.2164 or Paeniclostridium_sordellii_JGS6961__.RAST.CDS.2166 or Paeniclostridium_sordellii_JGS6961__.RAST.CDS.2934 or Paeniclostridium_sordellii_JGS6961__.RAST.CDS.2932 or Paeniclostridium_sordellii_JGS6961__.RAST.CDS.2912 | -
GLUDxi: glutamate dehydrogenase (NAD) | L-glutamate + H2O + NAD+ => 2-Oxoglutarate + H+ + NADH + Ammonium | cytoplasm | 1.4.1.4 | Paeniclostridium_sordellii_JGS6961__.RAST.CDS.3162 | -
GLUOX: L-Glutamate:NADP+ oxidoreductase (transaminating) | 2 L-glutamate + NADP+ <=> 2-Oxoglutarate + L-glutamine + H+ + NADPH | cytoplasm | 1.4.1.13 | Paeniclostridium_sordellii_JGS6961__.RAST.CDS.1918 and Paeniclostridium_sordellii_JGS6961__.RAST.CDS.1642 | -
P5CD: 1-pyrroline-5-carboxylate dehydrogenase | 1-Pyrroline-5-carboxylate + 2 H2O + NAD+ => L-glutamate + H+ + NADH | cytoplasm | 1.5.1.12 | - | -